GMP biosynthesis in Ramlibacter humi

Class: Purine metabolism. Proteins placed by automatic annotation (unreviewed entries).

Sub-pathway: GMP from XMP (L-Gln route)
Step 1 of 1: GMP synthase (glutamine-hydrolyzing) (EC 6.3.5.2). Genes: guaA (EZ216_03510, A0A4Z0CA76)
  XMP + L-glutamine + ATP + H2O = GMP + L-glutamate + AMP + diphosphate + 2 H(+) [RHEA:11680]
